Organism: Psychrobacter nivimaris. Proteins placed by automatic annotation (unreviewed entries).

Member: pyruvate, water dikinase (EC 2.7.9.2). Genes: FQV37_1605 (A0A6N7C2J3)
  pyruvate + ATP + H2O = phosphoenolpyruvate + AMP + phosphate + 2 H(+) [RHEA:11364]
Member: glucose-6-phosphate isomerase (EC 5.3.1.9). Genes: pgi (FQV37_2853, A0A6N7C213)
  alpha-D-glucose 6-phosphate = beta-D-fructose 6-phosphate [RHEA:11816]
Member: triose-phosphate isomerase (EC 5.3.1.1). Genes: tpiA (FQV37_2164, A0A6N7BY42)
  D-glyceraldehyde 3-phosphate = dihydroxyacetone phosphate [RHEA:18585]

Pathway: gluconeogenesis (carbohydrate biosynthesis) in Psychrobacter nivimaris.
